Sec11a
Organism: Rattus norvegicus (translated from human by orthology)
Evidence: text mining, prediction, high-throughput screens or automatic expansion of pathway diagrams; not curated as such by hand
Identifier: A0A8J8Y776

Text-mined or predicted regulation:
- Transcription factors without a cited paper, each regulates transcription of Sec11a: A6IHU9, E2f4, Egr1, Esr1, Ets1, Fos, Gata3, Hnf4a, Prdm14, Spi1, Tfap2c [PAZAR, DoRothEA confidence D]; A6JL60 [ENCODE-proximal]; Cebpz [ReMap, DoRothEA confidence D]